Clusters of the STRING functional association network
Organism: Cucumis sativus

Mixed, incl. Arbuscular mycorrhizal association, and Cellular manganese ion homeostasis: Csa_7G352500, Csa_7G372280, Csa_7G428140, Csa_3G828950, Csa_2G416780, Csa_1G662760
Mostly uncharacterized, incl. DNA-binding domain, and Uncharacterized membrane protein At3g27390-like: Csa_6G088000, Csa_6G418930, Csa_6G514290, Csa_5G523000, Csa_5G517790, Csa_4G290160, Csa_4G288070, Csa_3G214590, Csa_3G798110, Csa_3G730160, Csa_2G374660, Csa_1G600910
Mixed, incl. DNA-binding domain, and Plantacyanin: Csa_4G290160, Csa_4G288070, Csa_3G214590, Csa_3G798110, Csa_3G730160
Mixed, incl. RNA-binding protein 26/27, and Terpene synthase, N-terminal domain: Csa_5G173500, Csa_5G190450, Csa_5G623560, Csa_3G560210, Csa_3G838760, Csa_2G299330
Mixed, incl. Protein DMP, and Glycosyl hydrolases family 28: Csa_6G107870, Csa_6G410100, Csa_5G373210, Csa_5G148470, Csa_4G648590, Csa_3G035340, Csa_3G110070, Csa_3G150780, Csa_3G150800, Csa_3G901180, Csa_2G021550, Csa_1G207820
Mixed, incl. Protein of unknown function (DUF1677), and Alpha-Amylase Inhibitors (AAI), Lipid Transfer (LT) and Seed Storage (SS) Protein: Csa_6G107870, Csa_6G410100, Csa_5G148470, Csa_4G648590, Csa_3G035340, Csa_2G021550, Csa_1G207820
Mixed, incl. Protein SOSEKI, magnoliopsida, and Alpha-Amylase Inhibitors (AAI), Lipid Transfer (LT) and Seed Storage (SS) Protein: Csa_7G291190, Csa_5G180890, Csa_4G280560, Csa_4G617320, Csa_2G258660, Csa_1G256790
Mixed, incl. Small auxin-up RNA, and Ovate protein family: Csa_7G049160, Csa_7G234150, Csa_7G009080, Csa_6G020230, Csa_7G430190, Csa_6G107900, Csa_6G370190, Csa_6G495620, Csa_5G169620, Csa_5G606850, Csa_5G633790, Csa_4G664360, Csa_3G043940, Csa_3G175710, Csa_3G146590, Csa_3G146670, Csa_3G708680, Csa_3G710850, Csa_3G776850, Csa_3G847610, Csa_3G708170, Csa_2G258760, Csa_2G258810, Csa_3G890020, Csa_2G258700, Csa_2G258800, Csa_2G258830, Csa_2G404770, Csa_2G307320, Csa_2G349610, Csa_2G258720, Csa_2G258820, Csa_2G426800, Csa_1G168910, Csa_1G134270
Mixed, incl. Protein BREAKING OF ASYMMETRY IN THE STOMATAL LINEAGE, and Ovate protein family: Csa_7G049160, Csa_7G234150, Csa_6G370190, Csa_6G495620, Csa_5G606850, Csa_3G146590, Csa_3G146670, Csa_3G710850, Csa_3G776850, Csa_3G847610, Csa_2G258760, Csa_2G258810, Csa_2G258700, Csa_2G258800, Csa_2G258830, Csa_2G349610, Csa_2G258820, Csa_2G426800, Csa_1G168910, Csa_1G134270
Mixed, incl. Protein BREAKING OF ASYMMETRY IN THE STOMATAL LINEAGE, and Ovate protein family: Csa_7G049160, Csa_7G234150, Csa_6G370190, Csa_6G495620, Csa_5G606850, Csa_3G146590, Csa_3G146670, Csa_2G258700, Csa_2G258830, Csa_2G258820, Csa_2G426800, Csa_1G168910
Mixed, incl. Protein BREAKING OF ASYMMETRY IN THE STOMATAL LINEAGE, and Ovate protein family: Csa_6G370190, Csa_6G495620, Csa_3G146590, Csa_3G146670, Csa_2G258830, Csa_2G258820, Csa_1G168910
Mixed, incl. FR47-like protein, and Protein of unknown function DUF868, plant: Csa_3G710850, Csa_3G776850, Csa_2G258810, Csa_2G258800, Csa_2G349610
Mostly uncharacterized, incl. Methyltransferase domain, and Auxin binding: Csa_7G009080, Csa_6G020230, Csa_7G430190, Csa_6G107900, Csa_5G169620, Csa_5G633790, Csa_4G664360, Csa_3G043940, Csa_3G175710, Csa_3G708170, Csa_3G890020, Csa_2G404770, Csa_2G307320
Mixed, incl. Methyltransferase domain, and F-box protein AUF1-like: Csa_7G009080, Csa_6G107900, Csa_5G633790, Csa_4G664360, Csa_3G043940, Csa_2G307320
Mixed, incl. Auxin binding, and Protein SOSEKI: Csa_7G430190, Csa_5G169620, Csa_3G175710, Csa_3G890020, Csa_2G404770
Mixed, incl. Glycoprotein, and ALOG domain: Csa_7G033330, Csa_7G051450, Csa_7G048120, Csa_7G237830, Csa_7G272110, Csa_7G027820, Csa_6G111360, Csa_6G117750, Csa_6G008730, Csa_7G452160, Csa_6G147520, Csa_6G156050, Csa_6G453770, Csa_6G236080, Csa_6G483360, Csa_6G483248, Csa_5G146240, Csa_6G520370, Csa_5G166440, Csa_5G183770, Csa_5G029450, Csa_5G184300, Csa_6G526250, Csa_5G577450, Csa_5G637160, Csa_4G043960, Csa_4G030990, Csa_4G132680, Csa_4G296275, Csa_3G016990, Csa_3G011700, Csa_4G332620, Csa_3G119390, Csa_3G123720, Csa_3G128930, Csa_3G110020, Csa_3G180380, Csa_3G062590, Csa_3G016410, Csa_3G383760, Csa_3G392775, Csa_3G123200, Csa_3G516540, Csa_3G123730, Csa_3G383780, Csa_3G265270, Csa_3G842010, Csa_3G634330, Csa_2G009550, Csa_2G118280, Csa_2G174120, Csa_1G039270, Csa_1G077150, Csa_1G572390, Csa_1G553520, Csa_1G695380, Csa_1G628000
Mixed, incl. Glycoprotein, and ALOG domain: Csa_7G237830, Csa_7G272110, Csa_7G027820, Csa_6G111360, Csa_6G117750, Csa_6G008730, Csa_7G452160, Csa_6G147520, Csa_6G156050, Csa_6G453770, Csa_6G236080, Csa_6G483360, Csa_6G483248, Csa_5G146240, Csa_6G520370, Csa_5G166440, Csa_5G183770, Csa_5G029450, Csa_5G184300, Csa_6G526250, Csa_5G637160, Csa_4G132680, Csa_4G296275, Csa_3G016990, Csa_3G011700, Csa_4G332620, Csa_3G119390, Csa_3G123720, Csa_3G128930, Csa_3G110020, Csa_3G180380, Csa_3G062590, Csa_3G016410, Csa_3G383760, Csa_3G392775, Csa_3G516540, Csa_3G123730, Csa_3G383780, Csa_3G842010, Csa_3G634330, Csa_2G174120, Csa_1G039270, Csa_1G077150, Csa_1G572390, Csa_1G553520, Csa_1G628000
Mixed, incl. Glycoprotein, and ALOG domain: Csa_7G272110, Csa_7G027820, Csa_6G111360, Csa_6G117750, Csa_6G008730, Csa_7G452160, Csa_6G147520, Csa_6G156050, Csa_6G453770, Csa_6G236080, Csa_6G483360, Csa_6G483248, Csa_5G146240, Csa_6G520370, Csa_5G183770, Csa_6G526250, Csa_4G132680, Csa_3G016990, Csa_3G011700, Csa_3G119390, Csa_3G123720, Csa_3G128930, Csa_3G110020, Csa_3G180380, Csa_3G062590, Csa_3G016410, Csa_3G383760, Csa_3G392775, Csa_3G516540, Csa_3G123730, Csa_3G383780, Csa_3G842010, Csa_3G634330, Csa_2G174120, Csa_1G039270, Csa_1G077150, Csa_1G572390, Csa_1G553520
Mixed, incl. Ribosomal L18 of archaea, bacteria, mitoch. and chloroplast, and Ribosomal protein S21 superfamily: Csa_7G428960, Csa_6G117190, Csa_6G426930, Csa_6G519510, Csa_5G148810, Csa_6G489920, Csa_5G175880, Csa_5G638320, Csa_5G609800, Csa_4G308630, Csa_4G630000, Csa_4G419580, Csa_3G127780, Csa_3G171790, Csa_3G271370, Csa_3G588450, Csa_3G782780, Csa_3G894500, Csa_2G035460, Csa_1G532380, Csa_1G050150, Csa_1G257920
Mixed, incl. Glycoprotein, and ALOG domain: Csa_7G272110, Csa_7G027820, Csa_6G111360, Csa_6G117750, Csa_7G452160, Csa_6G147520, Csa_6G156050, Csa_6G453770, Csa_6G483360, Csa_6G483248, Csa_5G146240, Csa_5G183770, Csa_6G526250, Csa_4G132680, Csa_3G016990, Csa_3G011700, Csa_3G119390, Csa_3G123720, Csa_3G110020, Csa_3G180380, Csa_3G062590, Csa_3G016410, Csa_3G383760, Csa_3G392775, Csa_3G123730, Csa_3G383780, Csa_3G842010, Csa_3G634330, Csa_2G174120, Csa_1G077150, Csa_1G572390, Csa_1G553520
Mixed, incl. Glycoprotein, and Transcription factor, TCP: Csa_7G272110, Csa_6G117750, Csa_7G452160, Csa_6G147520, Csa_6G453770, Csa_6G483248, Csa_5G183770, Csa_4G132680, Csa_3G016990, Csa_3G011700, Csa_3G119390, Csa_3G123720, Csa_3G110020, Csa_3G180380, Csa_3G062590, Csa_3G016410, Csa_3G392775, Csa_3G123730, Csa_3G383780, Csa_3G842010, Csa_3G634330, Csa_1G077150, Csa_1G572390, Csa_1G553520
Mixed, incl. Putative S-adenosyl-L-methionine-dependent methyltransferase, and ALOG domain: Csa_6G117750, Csa_7G452160, Csa_6G147520, Csa_6G483248, Csa_5G183770, Csa_3G011700, Csa_3G119390, Csa_3G123720, Csa_3G180380, Csa_3G062590, Csa_3G392775, Csa_3G123730, Csa_3G383780, Csa_3G842010, Csa_3G634330, Csa_1G077150, Csa_1G572390, Csa_1G553520
Mixed, incl. Putative S-adenosyl-L-methionine-dependent methyltransferase, and Transcription factor, TCP: Csa_6G117750, Csa_7G452160, Csa_6G147520, Csa_3G119390, Csa_3G123720, Csa_3G392775, Csa_3G123730, Csa_3G634330, Csa_1G077150, Csa_1G553520
Putative S-adenosyl-L-methionine-dependent methyltransferase, and Transcription factor, TCP: Csa_6G117750, Csa_6G147520, Csa_3G123720, Csa_3G123730, Csa_1G077150
Mixed, incl. ALOG domain, and Neprosin: Csa_5G183770, Csa_3G011700, Csa_3G180380, Csa_3G062590, Csa_3G383780
Mixed, incl. Ribosomal L18 of archaea, bacteria, mitoch. and chloroplast, and Ribosomal protein S21 superfamily: Csa_7G428960, Csa_6G519510, Csa_5G148810, Csa_5G638320, Csa_4G308630, Csa_4G630000, Csa_4G419580, Csa_3G127780, Csa_3G171790, Csa_3G271370, Csa_3G588450, Csa_3G782780, Csa_3G894500, Csa_1G050150, Csa_1G257920
Mixed, incl. Transport of virus in host, cell to cell, and FCS-Like Zinc finger 1/2/3: Csa_7G272110, Csa_6G453770, Csa_4G132680, Csa_3G016990, Csa_3G110020, Csa_3G016410
Mixed, incl. Small ribosomal subunit rRNA binding, and Ribosomal protein L35: Csa_7G428960, Csa_6G519510, Csa_5G148810, Csa_4G308630, Csa_4G630000, Csa_4G419580, Csa_3G271370, Csa_3G588450, Csa_3G894500, Csa_1G257920
Mixed, incl. FCS-Like Zinc finger 1/2/3, and MAC/Perforin domain: Csa_6G008730, Csa_6G520370, Csa_3G128930, Csa_3G516540, Csa_1G039270
Mixed, incl. MAC/Perforin domain, and SHI protein family: Csa_7G237830, Csa_5G029450, Csa_4G296275, Csa_4G332620, Csa_1G628000
Mixed, incl. Ribosomal protein L34, and 30S ribosomal protein: Csa_7G428960, Csa_6G519510, Csa_4G308630, Csa_4G419580, Csa_3G894500
Mixed, incl. Transport of virus in host, cell to cell, and SHI protein family: Csa_7G033330, Csa_5G577450, Csa_4G043960, Csa_4G030990, Csa_3G123200, Csa_1G695380
Mixed, incl. SHI protein family, and Response to copper ion: Csa_6G022340, Csa_6G432270, Csa_6G430140, Csa_6G452770, Csa_5G623840, Csa_3G113370, Csa_3G122310, Csa_3G733980, Csa_3G895090, Csa_1G575060, ARF10a
Mixed, incl. Petal development, and Auxin response factor: Csa_6G430140, Csa_6G452770, Csa_3G122310, Csa_3G733980, Csa_3G895090, ARF10a
Mixed, incl. CYC/TB1, R domain, and SHI protein family: Csa_7G447040, Csa_5G077780, Csa_5G644520, Csa_3G179190, Csa_2G364580, Csa_1G165230, CsIAA1
Mixed, incl. Pentatricopeptide repeat-containing protein EMB1417-like, and Galactoside-binding lectin: Csa_7G009150, Csa_3G184020, Csa_3G184050, Csa_3G399960, Csa_2G108610, Csa_1G045680
Mixed, incl. Putative nuclear localisation signal, and Mediator of RNA polymerase II transcription subunit 15a/b/c-like: Csa_6G504510, Csa_6G505270, Csa_5G158590, Csa_3G819860, Csa_1G039230
AUX/IAA family, and Transport inhibitor response 1 domain: Csa_7G329330, Csa_7G440550, Csa_5G148790, Csa_6G516940, CSPIN6, Csa_4G052740, Csa_3G118740, Csa_3G143580, Csa_3G610800, Csa_3G866510, Csa_2G010920, Csa_2G200440, Csa_2G225320, Csa_2G381840, Csa_1G038340, Csa_1G231530, Csa_7G393970
AUX/IAA family, and Transport inhibitor response 1 domain: Csa_6G516940, Csa_4G052740, Csa_3G118740, Csa_3G143580, Csa_3G610800, Csa_3G866510, Csa_2G010920, Csa_2G200440, Csa_2G225320, Csa_1G231530, Csa_7G393970
Transport inhibitor response 1 domain, and AUX/IAA family: Csa_6G516940, Csa_3G610800, Csa_3G866510, Csa_2G010920, Csa_2G200440, Csa_7G393970
